# RNA polymerase - Trichosporon asahii var. asahii
KEGG pathway tasa03020
Organism: Trichosporon asahii var. asahii (Eukaryotes > Fungi > Basidiomycetes > Tremellomycetes)
The steps and any description are KEGG's general ones. This genome's genes are matched to them by orthology.
Class: Genetic Information Processing > Transcription

Genes
- A1Q1_01963: DNA-directed RNA polymerase II subunit RPB2 [K03010; EC 2.7.7.6]
- A1Q1_05094: DNA-directed RNA polymerase ii largest subunit [K03006; EC 2.7.7.6]
- A1Q1_07454: RNA polymerase II subunit 3 [K03011]
- A1Q1_00886: DNA-directed RNA polymerase ii 13.3 kDa polypeptide [K03008]
- A1Q1_05449: hypothetical protein [K03012]
- A1Q1_01650: hypothetical protein [K03015]
- A1Q1_00039: DNA-directed RNA polymerase [K03021; EC 2.7.7.6]
- A1Q1_04435: DNA-directed RNA polymerase iii largest subunit [K03018; EC 2.7.7.6]
- A1Q1_03907: DNA-directed RNA polymerase [K03020]
- A1Q1_01900: hypothetical protein [K03027]
- A1Q1_07300: hypothetical protein [K03023]
- A1Q1_04193: hypothetical protein [K03026]
- A1Q1_05234: hypothetical protein [K03026]
- A1Q1_03118: DNA-directed RNA polymerase iii 34 kda polypeptide [K03025]
- A1Q1_00864: hypothetical protein [K03022]
- A1Q1_04361: DNA-directed RNA polymerase i polypeptide 2 [K03002; EC 2.7.7.6]
- A1Q1_07736: hypothetical protein [K02999; EC 2.7.7.6]
- A1Q1_00366: hypothetical protein [K03004]
- A1Q1_03905: hypothetical protein [K03005]
- A1Q1_04969: DNA-directed RNA polymerases ii 24 kda polypeptide [K03013]
- A1Q1_07520: DNA-directed RNA polymerases I, II, and III polypeptide [K03014]
- A1Q1_03009: DNA-directed RNA polymerases i, ii, and iii 17.1 kda polypeptide [K03016]
- A1Q1_01569: hypothetical protein [K03009]
